Organism: Thiohalophilus thiocyanatoxydans. Proteins placed by automatic annotation (unreviewed entries).

Sub-pathway: L-valine from pyruvate
Step 1 of 4: acetolactate synthase (EC 2.2.1.6). Genes: EDC23_1510 (A0A4R8ILE7), EDC23_1511 (A0A4R8ILE9)
  2 pyruvate + H(+) = (2S)-2-acetolactate + CO2 [RHEA:25249]
Step 2 of 4: ketol-acid reductoisomerase (NADP(+)) (EC 1.1.1.86); ketol-acid reductoisomerase [NAD(P)(+)] (EC 1.1.1.383). Genes: ilvC (EDC23_1512, A0A4R8IW63)
  (2R)-2,3-dihydroxy-3-methylbutanoate + NADP(+) = (2S)-2-acetolactate + NADPH + H(+) [RHEA:22068]
  (2R,3R)-2,3-dihydroxy-3-methylpentanoate + NADP(+) = (S)-2-ethyl-2-hydroxy-3-oxobutanoate + NADPH + H(+) [RHEA:13493]
Step 3 of 4: dihydroxy-acid dehydratase (EC 4.2.1.9). Genes: ilvD (EDC23_1740, A0A4R8ILJ9)
  (2R,3R)-2,3-dihydroxy-3-methylpentanoate = (S)-3-methyl-2-oxopentanoate + H2O [RHEA:27694]
  (2R)-2,3-dihydroxy-3-methylbutanoate = 3-methyl-2-oxobutanoate + H2O [RHEA:24809]
Step 4 of 4: branched-chain-amino-acid transaminase (EC 2.6.1.42). Genes: ilvE (EDC23_2360, A0A4R8IPW8)
  L-isoleucine + 2-oxoglutarate = (S)-3-methyl-2-oxopentanoate + L-glutamate [RHEA:24801]
  L-valine + 2-oxoglutarate = 3-methyl-2-oxobutanoate + L-glutamate [RHEA:24813]
  L-leucine + 2-oxoglutarate = 4-methyl-2-oxopentanoate + L-glutamate [RHEA:18321]

Pathway: L-valine biosynthesis (amino-acid biosynthesis) in Thiohalophilus thiocyanatoxydans.
